MapMan bin: RNA processing > RNA modification > tRNA methylation > tRNA guanosine-methyltransferase (TRM1)
Species: Malus domestica
Database: MapMan bin assignment (PLAZA 5.0)
Identifier: 16.5.7.6
Parent bin: RNA processing > RNA modification > tRNA methylation

Genes assigned to this bin (2):
- MD09G1073500
- MD17G1065000
